Pathway: Teichoic acid biosynthesis - Poriferisphaera corsica
KEGG pathway pcor00552
Organism: Poriferisphaera corsica (Prokaryotes > Bacteria > Planctomycetota > Poriferisphaera)
The steps and any description are KEGG's general ones. This genome's genes are matched to them by orthology.
Class: Metabolism > Glycan biosynthesis and metabolism

Teichoic acids (TAs) are a class of cell surface glycopolymers found in the cell wall of Gram-positive bacteria. They are anionic polymers consisting of glycerol phosphate (GroP) or ribitol phosphate (RboP) repeat units linked by phosphodiester bonds. There are two types of teichoic acids: wall teichoic acid (WTA), which is attached to peptidoglycan by a disaccharide linkage unit, and lipoteichoic acid (LTA), which is attached to the plasma membrane by the Glc-DAG anchor. The repat units of both WTA and LTA may further be modified by glycosyl residues and/or D-alanine esters, generating structural variations.

Reactions
- di-trans,poly-cis-Undecaprenyl diphosphate => di-trans,poly-cis-Undecaprenyl phosphate. di-trans,poly-cis-Undecaprenyl diphosphate + H2O <=> di-trans,poly-cis-Undecaprenyl phosphate + Orthophosphate (R05627, EC 3.6.1.27). Catalysed by undecaprenyl-diphosphatase: uppP (KS4_23040).
- UDP-N-acetyl-D-glucosamine + di-trans,poly-cis-Undecaprenyl phosphate => N-Acetyl-alpha-D-glucosaminyl-diphospho-ditrans,octacis-undecaprenol. UDP-N-acetyl-D-glucosamine + di-trans,poly-cis-Undecaprenyl phosphate <=> N-Acetyl-alpha-D-glucosaminyl-diphospho-ditrans,octacis-undecaprenol + UMP (R12859, EC 2.7.8.33). Catalysed by UDP-GlcNAc:undecaprenyl-phosphate/decaprenyl-phosphate GlcNAc-1-phosphate transferase: KS4_04400, KS4_30330.
